Folate biosynthesis in Petrocella atlantisensis

Genome GCF_900538275.1 (Clostridia); 7 of 9 orthologous groups present.

- FolE, GTP cyclohydrolase I (COG0302; EC 3.5.4.16): PATL70BA_RS02990 (WP_125135987.1, 195 aa)
- NIF3, GTP cyclohydrolase II (COG0327; EC 3.5.4.16): PATL70BA_RS14670 (WP_125138080.1, 260 aa)
- FolB, Dihydroneopterin aldolase (COG1539; EC 4.1.2.25): PATL70BA_RS02965 (WP_125135983.1, 277 aa)
- FolK, 7,8-dihydro-6-hydroxymethylpterin-pyrophosphokinase (COG0801; EC 2.7.6.3): PATL70BA_RS02965 (WP_125135983.1, 277 aa)
- FolP, Dihydropteroate synthase (COG0294; EC 2.5.1.15): PATL70BA_RS02970 (WP_125135984.1, 270 aa)
- FolC, Folylpolyglutamate synthase/Dihydrofolate synthase (COG0285; EC 6.3.2.12;EC 6.3.2.17): PATL70BA_RS04495 (WP_125136263.1, 429 aa), PATL70BA_RS07235 (WP_125136746.1, 429 aa)
- FolA, Dihydrofolate reductase (COG0262; EC 1.5.1.3): PATL70BA_RS02890 (WP_125135972.1, 164 aa)
Not found in this genome: FolE2 (COG1469), PhoA (COG1785)
